# Glycolysis / Gluconeogenesis - Corynebacterium sanguinis
KEGG pathway csan00010
Organism: Corynebacterium sanguinis (Prokaryotes > Bacteria > Actinomycetota > Corynebacterium)
Derived from the reference map by orthology, which does not show that the pathway is active here.
Class: Metabolism > Carbohydrate metabolism

Glycolysis (Embden-Meyerhof pathway), glucose => pyruvate (module M00001, complete in this genome)
Step 1: alpha-D-Glucose => alpha-D-Glucose 6-phosphate. ATP + alpha-D-Glucose <=> ADP + alpha-D-Glucose 6-phosphate (R01786, EC 2.7.1.2). Catalysed by glucokinase: E3227_07475. Alternatively: Polyphosphate + alpha-D-Glucose <=> Polyphosphate + alpha-D-Glucose 6-phosphate (R02189, EC 2.7.1.63). Catalysed by polyphosphate glucokinase: E3227_08570.
Step 2: alpha-D-Glucose 6-phosphate <=> D-Fructose 6-phosphate (R13199, EC 5.3.1.9). Catalysed by glucose-6-phosphate isomerase: E3227_00695.
Step 3: D-Fructose 6-phosphate => D-Fructose 1,6-bisphosphate. ATP + D-Fructose 6-phosphate <=> ADP + D-Fructose 1,6-bisphosphate (R00756, EC 2.7.1.11). Catalysed by ATP-dependent phosphofructokinase / diphosphate-dependent phosphofructokinase: E3227_10260.
Step 4: D-Fructose 1,6-bisphosphate <=> Glycerone phosphate + D-Glyceraldehyde 3-phosphate (R01068, EC 4.1.2.13). Catalysed by fructose-bisphosphate aldolase, class II: fbaA (E3227_05250).
Step 5: Glycerone phosphate <=> D-Glyceraldehyde 3-phosphate. D-Glyceraldehyde 3-phosphate <=> Glycerone phosphate (R01015, EC 5.3.1.1). Catalysed by triosephosphate isomerase (TIM): E3227_09075.
Step 6: D-Glyceraldehyde 3-phosphate <=> 3-Phospho-D-glyceroyl phosphate. D-Glyceraldehyde 3-phosphate + Orthophosphate + NAD+ <=> 3-Phospho-D-glyceroyl phosphate + NADH + H+ (R01061, EC 1.2.1.12). Catalysed by glyceraldehyde 3-phosphate dehydrogenase (phosphorylating): E3227_00430, gap (E3227_09065).
Step 7: 3-Phospho-D-glyceroyl phosphate <=> 3-Phospho-D-glycerate. ATP + 3-Phospho-D-glycerate <=> ADP + 3-Phospho-D-glyceroyl phosphate (R01512, EC 2.7.2.3). Catalysed by phosphoglycerate kinase: E3227_09070.
Step 8: 3-Phospho-D-glycerate <=> 2-Phospho-D-glycerate. 2-Phospho-D-glycerate <=> 3-Phospho-D-glycerate (R01518, EC 5.4.2.11). Catalysed by 2,3-bisphosphoglycerate-dependent phosphoglycerate mutase: E3227_02845.
Step 9: 2-Phospho-D-glycerate <=> Phosphoenolpyruvate. 2-Phospho-D-glycerate <=> Phosphoenolpyruvate + H2O (R00658, EC 4.2.1.11). Catalysed by enolase 1/2/3: E3227_07065.
Step 10: Phosphoenolpyruvate => Pyruvate. ATP + Pyruvate <=> ADP + Phosphoenolpyruvate (R00200, EC 2.7.1.40). Catalysed by pyruvate kinase: pyk (E3227_07840).

Gluconeogenesis, oxaloacetate => fructose-6P (module M00003, complete in this genome)
Step 1: Oxaloacetate => Phosphoenolpyruvate. GTP + Oxaloacetate <=> GDP + Phosphoenolpyruvate + CO2 (R00431, EC 4.1.1.32). Catalysed by phosphoenolpyruvate carboxykinase (GTP): E3227_04925. Alternatively: ITP + Oxaloacetate <=> IDP + Phosphoenolpyruvate + CO2 (R00726, EC 4.1.1.32). Catalysed by phosphoenolpyruvate carboxykinase (GTP): E3227_04925.
Step 2: Phosphoenolpyruvate <=> 2-Phospho-D-glycerate. Reaction R00658 (E3227_07065), as in step 9 of module M00001.
Step 3: 2-Phospho-D-glycerate <=> 3-Phospho-D-glycerate. Reaction R01518 (E3227_02845), as in step 8 of module M00001.
Step 4: 3-Phospho-D-glycerate <=> 3-Phospho-D-glyceroyl phosphate. Reaction R01512 (E3227_09070), as in step 7 of module M00001.
Step 5: 3-Phospho-D-glyceroyl phosphate <=> D-Glyceraldehyde 3-phosphate. Reaction R01061 (E3227_00430, gap), as in step 6 of module M00001.
Step 6: D-Glyceraldehyde 3-phosphate <=> Glycerone phosphate. Reaction R01015 (E3227_09075), as in step 5 of module M00001.
Step 7: Glycerone phosphate + D-Glyceraldehyde 3-phosphate <=> D-Fructose 1,6-bisphosphate. Reaction R01068 (fbaA), as in step 4 of module M00001.
Step 8: D-Fructose 1,6-bisphosphate => D-Fructose 6-phosphate. D-Fructose 1,6-bisphosphate + H2O <=> D-Fructose 6-phosphate + Orthophosphate (R00762, EC 3.1.3.11). Catalysed by fructose-1,6-bisphosphatase II: glpX (E3227_11340).

Pyruvate oxidation, pyruvate => acetyl-CoA (module M00307, complete in this genome)
Step 1: Pyruvate + Thiamin diphosphate => 2-(alpha-Hydroxyethyl)thiamine diphosphate. Pyruvate + Thiamin diphosphate <=> 2-(alpha-Hydroxyethyl)thiamine diphosphate + CO2 (R00014, EC 1.2.4.1). Catalysed by pyruvate dehydrogenase E1 component: aceE (E3227_07190).
Step 2: 2-(alpha-Hydroxyethyl)thiamine diphosphate + Enzyme N6-(lipoyl)lysine <=> [Dihydrolipoyllysine-residue acetyltransferase] S-acetyldihydrolipoyllysine + Thiamin diphosphate (R03270, EC 1.2.4.1). Catalysed by pyruvate dehydrogenase E1 component: aceE.
Step 3: [Dihydrolipoyllysine-residue acetyltransferase] S-acetyldihydrolipoyllysine <=> Acetyl-CoA + Enzyme N6-(dihydrolipoyl)lysine. Acetyl-CoA + Enzyme N6-(dihydrolipoyl)lysine <=> CoA + [Dihydrolipoyllysine-residue acetyltransferase] S-acetyldihydrolipoyllysine (R02569, EC 2.3.1.12). Catalysed by pyruvate dehydrogenase E2 component (dihydrolipoyllysine-residue acetyltransferase): sucB (E3227_07385).
* Alternative to steps 1-3: Pyruvate => Acetyl-CoA. Pyruvate + CoA + NAD+ <=> Acetyl-CoA + CO2 + NADH + H+ (R00209, EC 1.2.1.104). Catalysed by pyruvate dehydrogenase E1 component: aceE; dihydrolipoyl dehydrogenase: lpdA (E3227_02945); pyruvate dehydrogenase E2 component (dihydrolipoyllysine-residue acetyltransferase): sucB.
Step 4: Enzyme N6-(dihydrolipoyl)lysine <=> Enzyme N6-(lipoyl)lysine. Enzyme N6-(dihydrolipoyl)lysine + NAD+ <=> Enzyme N6-(lipoyl)lysine + NADH + H+ (R07618, EC 1.8.1.4). Catalysed by dihydrolipoyl dehydrogenase: lpdA.

Further reactions
* beta-D-Glucose => beta-D-Glucose 6-phosphate. ATP + beta-D-Glucose <=> ADP + beta-D-Glucose 6-phosphate (R01600, EC 2.7.1.2). Catalysed by glucokinase: E3227_07475.
* beta-D-Glucose => beta-D-Glucose 6-phosphate. Polyphosphate + beta-D-Glucose <=> Polyphosphate + beta-D-Glucose 6-phosphate (R02187, EC 2.7.1.63). Catalysed by polyphosphate glucokinase: E3227_08570.
* alpha-D-Glucose 6-phosphate <=> beta-D-Glucose 6-phosphate (R02739, EC 5.3.1.9). Catalysed by glucose-6-phosphate isomerase: E3227_00695.
* alpha-D-Glucose 6-phosphate <=> beta-D-Fructose 6-phosphate (R02740, EC 5.3.1.9). Catalysed by glucose-6-phosphate isomerase: E3227_00695.
* D-Fructose 6-phosphate <=> D-Fructose 1,6-bisphosphate. Diphosphate + D-Fructose 6-phosphate <=> Orthophosphate + D-Fructose 1,6-bisphosphate (R00764, EC 2.7.1.90). Catalysed by ATP-dependent phosphofructokinase / diphosphate-dependent phosphofructokinase: E3227_10260.
* Acetaldehyde <=> Acetate. Acetaldehyde + NADP+ + H2O <=> Acetate + NADPH + H+ (R00711, EC 1.2.1.-). Catalysed by aldehyde dehydrogenase: E3227_05160.
* (S)-Lactate <=> Pyruvate. (S)-Lactate + NAD+ <=> Pyruvate + NADH + H+ (R00703, EC 1.1.1.27). Catalysed by L-lactate dehydrogenase: E3227_10625.
* Ethanol <=> Acetaldehyde. Ethanol + NAD+ <=> Acetaldehyde + NADH + H+ (R00754, EC 1.1.1.1). Catalysed by alcohol dehydrogenase, propanol-preferring: E3227_04495.
* D-Glucose 1-phosphate <=> alpha-D-Glucose 6-phosphate (R00959, EC 5.4.2.2). Catalysed by phosphoglucomutase: E3227_06035.

Modules complete in this genome
* Glycolysis, core module involving three-carbon compounds (M00002)
* Gluconeogenesis, oxaloacetate => fructose-6P (M00003)
* Glycolysis (Embden-Meyerhof pathway), glucose => pyruvate (M00001)
* Pyruvate oxidation, pyruvate => acetyl-CoA (M00307)
